Exchange and demand reactions in Treponema caldarium DSM 7334
Subsystem of EMBL GEMs Treponema caldarium DSM 7334, a genome-scale metabolic model of Treponema caldarium DSM 7334. It holds 143 reactions.

Boundary reactions, extracellular space, both ways: D-Glucose; H2O; 2',3'-Cyclic AMP; 2',3'-Cyclic CMP; 2',3'-Cyclic GMP; 2',3'-Cyclic UMP; H+; 2-Phosphoglycolate; 3,4-Dihydroxybenzoate; L-Leucine; 4-Aminobenzoate; 4-Hydroxybenzoate; L-Alanine; 4-Hydroxy-L-threonine; Chloride; 5-Methylthio-D-ribose; 6-Phospho-D-gluconate; L-Arabinose; Alpha-L-Arabinan (3 subunits); Acetaldehyde; Acetate; Choline; Phosphate; R Acetoin; Ammonium; Adenine; 2-Oxoglutarate; D-Alanine; L-Glutamine; L-Threonine; Cys-Gly; Maltose; Maltotriose; Starch n=1200 repeat units (300 repeat units amylose, 900 repeat units amylopectin, corresponds to potatoe starch); Amylose (n=300 repeat units, alpha-1,4-glc); N-Acetyl-D-glucosamine(anhydrous)N-Acetylmuramic acid; Fe3+; Ornithine; L-Aspartate; Potassium; L-Proline; Beta-Alanine; Methanol; Butanol; Butyrate (n-C4:0); Benzoate; Calcium; N,N'-diacetylchitobiose; Magnesium; Mn2+; Co2+; Zinc; Succinate; Formate; CO2; Coenzyme A; Cytosine; Cu2+; O2; L-Glutamate; Decanoate (n-C10:0); D-Lactate; Deoxyribose; D-Galacturonate; Ethanolamine; Ethanol; H2; Fe2+; Ferrioxamine-E-fe; Ferrioxamine-E; D-Fructose; L-Fucose; Fumarate; D-Glucose 1-phosphate; Alpha-D-Galactose 1-phosphate; D-Galactose; Reduced glutathione; D-Gluconate; D-Glucuronate; Beta-1,3/1,4-glucan (Barley, n=6, Glc beta1->3,4 Glc); Beta-1,3/1,4-glucan (Barley, n=4, Glc beta1->3,4 Glc); Glycine betaine; Glycogen (n=1500 repeat units) (glc alpha 1,4/6 glc); Glycerol; Guanosine; Oxidized glutathione; Hydrogen peroxide; Guanine; Hydrogen sulfide; 4-Hydroxyphenylacetate; Hypoxanthine; Taurine; L-Isoleucine; Myo-Inositol; Alpha L Arabinan; Lactose; Laminaribiose; Laminarin (n=30 repeat units, beta -1,3 glc); Maltotetraose; Mannotetraose; Melibiose; D-Mannitol; Molybdate; Undecaprenyl diphosphate; Nitrite; N Ribosylnicotinamide C11H15N2O5; Nitrate; Undecaprenyl diphosphate galactose-rhamnose-mannose-abequose-acetyl; Octanoate (n-C8:0); Phenylacetic acid; Propionate (n-C3:0); Putrescine; Pullulan (n=1200 repeat units, alpha-1,4 and alph-1,6 bounds); Pyruvate; Quinate; Sulfate; L-Valine; Raffinose; Spermidine; Urea; D-Ribose; Salmochelin-S4-Fe-III; Salmochelin-S4; D-Sorbitol; Shikimate; Sulfur; D-tartrate; Thymine; Toluene; Undecaprenyl phosphate; Uracil; Xylan (12 backbone units, 3 glcur side chain); Xylan (4 backbone units, 1 glcur side chain); Xylan (8 backbone units, 2 glcur side chain); Xylotriose; D-Xylose; Xylobiose; L-Xylulose.

Boundary reactions, cytosol, leaves the system: 4-Hydroxy-benzyl alcohol; 5'-deoxyribose; Lipoate (protein bound); Molybdate; (2R,4S)-2-methyl-2,3,3,4-tetrahydroxytetrahydrofuran.